Organism: Marinicella litoralis. Proteins placed by automatic annotation (unreviewed entries).

Sub-pathway: CDP-diacylglycerol from sn-glycerol 3-phosphate
Step 1 of 3: glycerol-3-phosphate 1-O-acyltransferase (EC 2.3.1.15). Genes: plsB (C8D91_0399, A0A4R6XUM9)
  sn-glycerol 3-phosphate + an acyl-CoA = a 1-acyl-sn-glycero-3-phosphate + CoA [RHEA:15325]
Step 2 of 3: 1-acylglycerol-3-phosphate O-acyltransferase (EC 2.3.1.51). Genes: C8D91_2419 (A0A4R6XJH3)
  a 1-acyl-sn-glycero-3-phosphate + an acyl-CoA = a 1,2-diacyl-sn-glycero-3-phosphate + CoA [RHEA:19709]

Pathway: CDP-diacylglycerol biosynthesis (phospholipid metabolism) in Marinicella litoralis.
